Subunit: RXRA
Organism: Homo sapiens

Predicted complexes listed under this subunit:
- RXRA, RXRG, NR1H2 [hu.MAP2, hu.MAP3]